XMP biosynthesis via de novo pathway in Sphingobacterium corticibacterium

Class: Purine metabolism. Proteins placed by automatic annotation (unreviewed entries).

Sub-pathway: XMP from IMP
Step 1 of 1: IMP dehydrogenase (EC 1.1.1.205). Genes: guaB (EWE74_03305, A0A4Q6XYI6)
  IMP + NAD(+) + H2O = XMP + NADH + H(+) [RHEA:11708]
